Organism: Staphylococcus intermedius NCTC 11048. Proteins placed by automatic annotation (unreviewed entries).

Member: tRNA (guanine(46)-N(7))-methyltransferase (EC 2.1.1.33). Genes: trmB (NCTC11048_01490, A0A380G5L6)
  guanosine(46) in tRNA + S-adenosyl-L-methionine = N(7)-methylguanosine(46) in tRNA + S-adenosyl-L-homocysteine [RHEA:42708]

Pathway: N(7)-methylguanine-tRNA biosynthesis (trna modification) in Staphylococcus intermedius NCTC 11048.
